Valine, leucine and isoleucine degradation in Deinococcus ficus DSM 19119
Subsystem of EMBL GEMs Deinococcus ficus DSM 19119, a genome-scale metabolic model of Deinococcus ficus DSM 19119. It holds 5 reactions and 4 genes.
The model file names no subsystems; reactions are grouped by the subsystem or pathway that their identifiers have in BiGG, VMH, KEGG or MetaCyc, so a group may be only a fragment of its pathway.

- H2O + 2-Methylprop-2-enoyl-CoA => (S)-3-Hydroxyisobutyryl-CoA in the cytosol. 3-hydroxyacyl-CoA dehydratase (3-hydroxyisobutyryl-CoA) (mitochondria) (EC 4.2.1.17), no gene assigned.
- H2O + Trans-2-Methylbut-2-enoyl-CoA <=> (S)-3-Hydroxy-2-methylbutyryl-CoA in the cytosol. 2 Methylprop 2 enoyl CoA  2 Methylbut 2 enoyl CoA (EC 4.2.1.17), encoded by WP_027463594.1.
- Nicotinamide adenine dinucleotide + (S)-3-Hydroxy-2-methylbutyryl-CoA <=> H+ + Nicotinamide adenine dinucleotide - reduced + 2-Methyl-3-acetoacetyl-CoA in the cytosol. 3 hydroxyacyl CoA dehydrogenase  2 Methylacetoacetyl CoA (EC 1.1.1.35), encoded by WP_027462554.1.
- Coenzyme A + 2-Methyl-3-acetoacetyl-CoA => Acetyl-CoA + Propanoyl-CoA in the cytosol. 2-Methylacetyl-CoA thiolase (EC 2.3.1.9), encoded by WP_027462557.1 or WP_027463827.1.
- (S)-3-Methyl-2-oxopentanoate + Coenzyme A + Nicotinamide adenine dinucleotide => CO2 + Nicotinamide adenine dinucleotide - reduced + 2-Methylbutanoyl-CoA in the cytosol. 2-oxoisovalerate dehydrogenase (acylating; 3-methyl-2-oxopentanoate) (EC 1.2.1.25), no gene assigned.